# Arginine and proline metabolism - Ketogulonicigenium robustum
KEGG pathway kro00330
Organism: Ketogulonicigenium robustum (Prokaryotes > Bacteria > Alphaproteobacteria > Ketogulonicigenium)
Projected from a reference pathway through KEGG orthologs, so not all of it need apply to this organism.
Class: Metabolism > Amino acid metabolism

Proline biosynthesis, glutamate => proline (module M00015, complete in this genome):
1. L-Glutamate => L-Glutamyl 5-phosphate. ATP + L-Glutamate <=> ADP + L-Glutamyl 5-phosphate (R00239, EC 2.7.2.11). Catalysed by glutamate 5-kinase: proB (BVG79_01557).
2. L-Glutamyl 5-phosphate => L-Glutamate 5-semialdehyde. L-Glutamate 5-semialdehyde + Orthophosphate + NADP+ <=> L-Glutamyl 5-phosphate + NADPH + H+ (R03313, EC 1.2.1.41). Catalysed by glutamate-5-semialdehyde dehydrogenase: proA (BVG79_01556).
3. L-Glutamate 5-semialdehyde <=> (S)-1-Pyrroline-5-carboxylate. L-Glutamate 5-semialdehyde <=> (S)-1-Pyrroline-5-carboxylate + H2O (R03314). Non-enzymatic.
4. (S)-1-Pyrroline-5-carboxylate <=> L-Proline. L-Proline + NADP+ <=> (S)-1-Pyrroline-5-carboxylate + NADPH + H+ (R01251, EC 1.5.1.2). Catalysed by pyrroline-5-carboxylate reductase: proC (BVG79_00627).

Proline degradation, proline => glutamate (module M00970, complete in this genome):
1. L-Proline => (S)-1-Pyrroline-5-carboxylate. L-Proline + Quinone <=> (S)-1-Pyrroline-5-carboxylate + Hydroquinone (R01253, EC 1.5.5.2). Catalysed by RHH-type transcriptional regulator, proline utilization regulon repressor / proline dehydrogenase / delta 1-pyrroline-5-carboxylate dehydrogenase: putA (BVG79_01805).
2. (S)-1-Pyrroline-5-carboxylate <=> L-Glutamate 5-semialdehyde. L-Glutamate 5-semialdehyde <=> (S)-1-Pyrroline-5-carboxylate + H2O (R03314). Non-enzymatic.
3. L-Glutamate 5-semialdehyde => L-Glutamate. L-Glutamate 5-semialdehyde + NADP+ + H2O <=> L-Glutamate + NADPH + H+ (R13148, EC 1.2.1.88). Catalysed by RHH-type transcriptional regulator, proline utilization regulon repressor / proline dehydrogenase / delta 1-pyrroline-5-carboxylate dehydrogenase: putA.

Further reactions:
- Agmatine => Putrescine. Agmatine + H2O <=> Putrescine + Urea (R01157, EC 3.5.3.11). Catalysed by agmatinase: speB (BVG79_01183).
- N4-Acetylaminobutanal => 4-Acetamidobutanoate. N4-Acetylaminobutanal + NAD+ + H2O <=> 4-Acetamidobutanoate + NADH + H+ (R05050, EC 1.2.1.3). Catalysed by aldehyde dehydrogenase (NAD+): BVG79_01997, BVG79_02045.
- gamma-L-Glutamylputrescine => gamma-Glutamyl-gamma-aminobutyraldehyde. gamma-L-Glutamylputrescine + H2O + Oxygen <=> gamma-Glutamyl-gamma-aminobutyraldehyde + Ammonia + Hydrogen peroxide (R07415, EC 1.4.3.-). Catalysed by gamma-glutamylputrescine oxidase: ordL (BVG79_00547).
- (S)-1-Pyrroline-5-carboxylate <=> L-Proline. L-Proline + NAD+ <=> (S)-1-Pyrroline-5-carboxylate + NADH + H+ (R01248, EC 1.5.1.2). Catalysed by pyrroline-5-carboxylate reductase: proC.
- L-Ornithine => Putrescine. L-Ornithine <=> Putrescine + CO2 (R00670, EC 4.1.1.17). Catalysed by ornithine decarboxylase: speC (BVG79_01444).
- 4-Aminobutyraldehyde => 4-Aminobutanoate. 4-Aminobutyraldehyde + NADP+ + H2O <=> 4-Aminobutanoate + NADPH + H+ (R01986, EC 1.2.1.3). Catalysed by aldehyde dehydrogenase (NAD+): BVG79_01997, BVG79_02045.
- 4-Aminobutyraldehyde => 4-Aminobutanoate. 4-Aminobutyraldehyde + NAD+ + H2O <=> 4-Aminobutanoate + NADH + H+ (R02549, EC 1.2.1.3). Catalysed by aldehyde dehydrogenase (NAD+): BVG79_01997, BVG79_02045.
- Carboxyspermidine => Spermidine. Carboxyspermidine <=> Spermidine + CO2 (R09081, EC 4.1.1.96). Catalysed by carboxynorspermidine decarboxylase: nspC (BVG79_01674).
- Creatinine <=> Creatine. Creatinine + H2O <=> Creatine (R01884, EC 3.5.2.10). Catalysed by creatinine amidohydrolase: BVG79_00077, BVG79_00078, BVG79_00824, BVG79_01678.
- Creatinine => N-Methylhydantoin. Creatinine + H2O <=> N-Methylhydantoin + Ammonia (R02922, EC 3.5.4.21). Catalysed by cytosine/creatinine deaminase: codA (BVG79_01382), codA (BVG79_01679).
- N-Methylhydantoin <=> N-Carbamoylsarcosine. ATP + N-Methylhydantoin + 2 H2O <=> ADP + Orthophosphate + N-Carbamoylsarcosine (R03187, EC 3.5.2.14). Catalysed by N-methylhydantoinase A: hyuA (BVG79_01904); N-methylhydantoinase B: hyuB (BVG79_01903).
- L-Glutamate 5-semialdehyde => L-Glutamate. L-Glutamate 5-semialdehyde + NAD+ + H2O <=> L-Glutamate + NADH + H+ (R00245, EC 1.2.1.88). Catalysed by RHH-type transcriptional regulator, proline utilization regulon repressor / proline dehydrogenase / delta 1-pyrroline-5-carboxylate dehydrogenase: putA.
- (S)-1-Pyrroline-5-carboxylate => L-Glutamate. (S)-1-Pyrroline-5-carboxylate + NAD+ + 2 H2O <=> L-Glutamate + NADH + H+ (R00707, EC 1.2.1.88). Catalysed by RHH-type transcriptional regulator, proline utilization regulon repressor / proline dehydrogenase / delta 1-pyrroline-5-carboxylate dehydrogenase: putA.
- L-1-Pyrroline-3-hydroxy-5-carboxylate => Hydroxyproline. Hydroxyproline + NAD+ <=> L-1-Pyrroline-3-hydroxy-5-carboxylate + NADH + H+ (R03291, EC 1.5.1.2). Catalysed by pyrroline-5-carboxylate reductase: proC.
- L-1-Pyrroline-3-hydroxy-5-carboxylate => Hydroxyproline. Hydroxyproline + NADP+ <=> L-1-Pyrroline-3-hydroxy-5-carboxylate + NADPH + H+ (R03293, EC 1.5.1.2). Catalysed by pyrroline-5-carboxylate reductase: proC.
- L-4-Hydroxyglutamate semialdehyde => L-erythro-4-Hydroxyglutamate. L-erythro-4-Hydroxyglutamate + NADH + H+ <=> L-4-Hydroxyglutamate semialdehyde + NAD+ + H2O (R05051, EC 1.2.1.88). Catalysed by RHH-type transcriptional regulator, proline utilization regulon repressor / proline dehydrogenase / delta 1-pyrroline-5-carboxylate dehydrogenase: putA.
- L-erythro-4-Hydroxyglutamate => (4R)-4-Hydroxy-2-oxoglutarate. L-erythro-4-Hydroxyglutamate + 2-Oxoglutarate <=> (4R)-4-Hydroxy-2-oxoglutarate + L-Glutamate (R05052, EC 2.6.1.1). Catalysed by aspartate aminotransferase: aspB (BVG79_00956), patA (BVG79_p1000111); aspartate aminotransferase: tyrB (BVG79_00328).
- L-erythro-4-Hydroxyglutamate => (4R)-4-Hydroxy-2-oxoglutarate. D-Aspartate + (4R)-4-Hydroxy-2-oxoglutarate <=> Oxaloacetate + L-erythro-4-Hydroxyglutamate (R05053, EC 2.6.1.21). Catalysed by D-alanine transaminase: dat (BVG79_00221).
- L-1-Pyrroline-3-hydroxy-5-carboxylate => L-erythro-4-Hydroxyglutamate. L-1-Pyrroline-3-hydroxy-5-carboxylate + NAD+ + 2 H2O <=> L-erythro-4-Hydroxyglutamate + NADH + H+ (R04444, EC 1.2.1.88). Catalysed by RHH-type transcriptional regulator, proline utilization regulon repressor / proline dehydrogenase / delta 1-pyrroline-5-carboxylate dehydrogenase: putA.
- L-1-Pyrroline-3-hydroxy-5-carboxylate => L-erythro-4-Hydroxyglutamate. L-1-Pyrroline-3-hydroxy-5-carboxylate + NADP+ + 2 H2O <=> L-erythro-4-Hydroxyglutamate + NADPH + H+ (R04445, EC 1.2.1.88). Catalysed by RHH-type transcriptional regulator, proline utilization regulon repressor / proline dehydrogenase / delta 1-pyrroline-5-carboxylate dehydrogenase: putA.
- Peptide => L-Proline. Peptide + H2O <=> L-Proline + Peptide (R00135, EC 3.4.11.5). Catalysed by proline iminopeptidase: menH (BVG79_01909), pip (BVG79_02323).
- Carboxynorspermidine => Norspermidine. Carboxynorspermidine <=> Norspermidine + CO2 (R09082, EC 4.1.1.96). Catalysed by carboxynorspermidine decarboxylase: nspC.

Modules complete in this genome:
- Proline biosynthesis, glutamate => proline (M00015)
- Proline degradation, proline => glutamate (M00970)
